Membrane bioenergetics in Fontibacillus panacisegetis DSM 28129
Subsystem of EMBL GEMs Fontibacillus panacisegetis DSM 28129, a genome-scale metabolic model of Fontibacillus panacisegetis DSM 28129. It holds 4 reactions and 10 genes.
The model file names no subsystems; reactions are grouped by the subsystem or pathway that their identifiers have in BiGG, VMH, KEGG or MetaCyc, so a group may be only a fragment of its pathway.

- FMN + H+ + Nicotinamide adenine dinucleotide phosphate - reduced → Nicotinamide adenine dinucleotide phosphate + Flavin mononucleotide reduced in the cytosol. FMN reductase  NADPH dependent, encoded by WP_091235547.1.
- 2 H+ [cytosol] + 0.5 O2 [cytosol] + Menaquinol 7 [cytosol] → H2O [cytosol] + 2 H+ [extracellular space] + Menaquinone 7 [cytosol]. Menaquinol oxidase  71 protons, encoded by WP_091230537.1 and WP_091230540.1.
- H+ + Nicotinamide adenine dinucleotide - reduced + Menaquinone 7 → Nicotinamide adenine dinucleotide + Menaquinol 7 in the cytosol. NADH dehydrogenase  Menaquinone 7  no proton, encoded by WP_091227990.1 or WP_091230521.1.
- 2 H+ [cytosol] + Nitrate [cytosol] + Menaquinol 7 [cytosol] → H2O [cytosol] + Nitrite [cytosol] + 2 H+ [extracellular space] + Menaquinone 7 [cytosol]. Nitrate reductase, encoded by (WP_091225812.1 and WP_091225814.1) or (WP_091225821.1 and WP_091225823.1 and WP_091225825.1).

Genes: WP_091230537.1, WP_091230540.1, WP_091235547.1, WP_091227990.1, WP_091230521.1, WP_091225812.1, WP_091225814.1, WP_091225821.1, WP_091225823.1, WP_091225825.1